Oxidative phosphorylation in Streptomyces benahoarensis

Class: Energy metabolism. Proteins placed by automatic annotation (unreviewed entries).

Member: cytochrome-c oxidase (EC 7.1.1.9). Genes: ctaD (FNZ23_13155, A0A553ZHY8), ctaD (FNZ23_04855, A0A553ZPN1)
  4 Fe(II)-[cytochrome c] + O2 + 8 H(+)(in) = 4 Fe(III)-[cytochrome c] + 2 H2O + 4 H(+)(out) [RHEA:11436]
